RNA processing > RNA modification > tRNA methylation > tRNA guanosine-methyltransferase (TRM10)
Prasinoderma coloniale, MapMan bin assignment (PLAZA 5.0)

Identifier: 16.5.7.11
Parent bin: RNA processing > RNA modification > tRNA methylation

Genes assigned to this bin (3):
- PRCOL_00000725
- PRCOL_00005492
- PRCOL_00003979
